Organism: Olea europaea
Source: MapMan bin assignment (PLAZA 5.0)

Genes assigned to this bin (1):
- Oeu006345.3

MapMan bin: RNA processing > messenger ribonucleoparticle (mRNP) export > TREX/THO mRNP trafficking complex > THO subcomplex > component THOC2/Tho2
Identifier: 16.10.1.1.2
Parent bin: RNA processing > messenger ribonucleoparticle (mRNP) export > TREX/THO mRNP trafficking complex > THO subcomplex
